Organism: Pimelobacter simplex VKM Ac-2033D, genome GCF_000785495.1 (Actinomycetota); 8 of 10 orthologous groups of one pathway present.

- ThrA, Homoserine dehydrogenase (COG0460; EC 1.1.1.3): KR76_RS10405 (WP_038678095.1, 434 aa)
- MetC, Cystathionine gamma-synthase (COG0626; EC 2.5.1.48): KR76_RS18420 (WP_038680316.1, 359 aa), KR76_RS20640 (WP_038680922.1, 393 aa)
- MET2, Homoserine O-acetyltransferase (COG2021; EC 2.3.1.31): KR76_RS18080 (WP_038680212.1, 367 aa)
- MET17, O-acetylhomoserine sulfhydrylase (COG2873; EC 2.5.1.49): KR76_RS18085 (WP_038680215.1, 428 aa)
- MetE, Methionine synthase II (cobalamin-independent) (COG0620; EC 2.1.1.14): KR76_RS19395 (WP_038680582.1, 340 aa)
- MetH1, Methionine synthase I (cobalamin-dependent), methyltransferase domain (COG0646; EC 2.1.1.13): KR76_RS13275 (WP_052138609.1, 1259 aa)
- MetH2, Methionine synthase I, cobalamin-binding domain (COG1410; EC 2.1.1.13): KR76_RS13275 (WP_052138609.1, 1259 aa)
- MetK, S-adenosylmethionine synthetase (COG0192; EC 2.5.1.6): KR76_RS14615 (WP_038679278.1, 399 aa)
Not found in this genome: MetA (COG1897), MetK2 (COG1812)

Pathway or system: Methionine biosynthesis.
